Amino acid metabolism
Cucumis sativus, MapMan bin assignment (MapMan store resource 536)

Identifier: 4
Child terms with annotated genes: Amino acid metabolism > glutamate group amino acid biosynthesis (40); Amino acid metabolism > aspartate group amino acid biosynthesis (47); Amino acid metabolism > pyruvate group amino acid biosynthesis (14); Amino acid metabolism > serine group amino acid biosynthesis (12); Amino acid metabolism > shikimate group amino acid biosynthesis (32); Amino acid metabolism > amino acid degradation (64); Amino acid metabolism > amino acid racemization (5)

Amino acid metabolism > glutamate group amino acid biosynthesis (40):
csav3_1g000670, csav3_1g004640, csav3_1g005000, csav3_1g009540, csav3_1g009560, csav3_1g012450, csav3_1g037190, csav3_2g014210, csav3_2g015040, csav3_2g030250, csav3_2g031570, csav3_3g034580, csav3_3g035070, csav3_3g045350, csav3_3g047990, csav3_3g049270, csav3_3g049280, csav3_4g006450, csav3_4g027860, csav3_5g002130, csav3_5g008740, csav3_5g017290, csav3_5g017320, csav3_5g020650, csav3_5g025000,
csav3_5g029640, csav3_5g029840, csav3_5g031230, csav3_5g035680, csav3_5g035690, csav3_5g035700, csav3_5g040040, csav3_6g001400, csav3_6g038100, csav3_6g044190, csav3_7g021350, csav3_7g021940, csav3_7g022530, csav3_7g024070, csav3_7g032040

Amino acid metabolism > aspartate group amino acid biosynthesis (47):
- csav3_7g001970
- csav3_5g001660
- csav3_3g018170
- csav3_1g043170
- csav3_5g024880
- csav3_3g040500
- csav3_4g024670
- csav3_1g044260
- csav3_7g027790
- csav3_3g006730
- csav3_2g025820
- csav3_6g031950
- csav3_3g000880
- csav3_5g034310
- csav3_1g041170
- csav3_5g014420
- csav3_6g016090
- csav3_7g021780
- csav3_2g014950
- csav3_5g014440
- csav3_3g012920
- csav3_3g011200
- csav3_1g039010
- csav3_6g039090
- csav3_4g014580
- csav3_4g033640
- csav3_3g005070
- csav3_3g009570
- csav3_3g041150
- csav3_7g000760
- csav3_5g014210
- csav3_3g005080
- csav3_4g034720
- csav3_7g005980
- csav3_1g000560
- csav3_1g041720
- csav3_3g043020
- csav3_2g013400
- csav3_6g045440
- csav3_2g001290
- csav3_5g039900
- csav3_2g013530
- csav3_6g031510
- csav3_3g019470
- csav3_4g035950
- csav3_6g044420
- csav3_1g040720

Amino acid metabolism > pyruvate group amino acid biosynthesis (14):
csav3_5g004400 csav3_4g001800 csav3_7g005980 csav3_5g014210 csav3_3g031010 csav3_1g044260 csav3_6g044420 csav3_7g033940 csav3_3g049730 csav3_1g000560 csav3_3g011200 csav3_6g037270 csav3_3g021690 csav3_2g025820

Amino acid metabolism > serine group amino acid biosynthesis (12):
csav3_1g002920 csav3_2g011710 csav3_4g028640 csav3_6g047800 csav3_2g004390 csav3_3g000370 csav3_2g017890 csav3_3g031190 csav3_5g030130 csav3_7g018620 csav3_3g018240 csav3_3g019180

Amino acid metabolism > shikimate group amino acid biosynthesis (32):
- csav3_1g008610
- csav3_1g014500
- csav3_1g014510
- csav3_1g044710
- csav3_2g003300
- csav3_2g013730
- csav3_2g017660
- csav3_2g017780
- csav3_2g029790
- csav3_2g034880
- csav3_3g000670
- csav3_3g004760
- csav3_3g009780
- csav3_3g026420
- csav3_3g041000
- csav3_3g043270
- csav3_4g000360
- csav3_4g031290
- csav3_4g036570
- csav3_5g010220
- csav3_5g015330
- csav3_5g038370
- csav3_6g001800
- csav3_6g014760
- csav3_6g021500
- csav3_6g036360
- csav3_6g042130
- csav3_6g042420
- csav3_6g045310
- csav3_6g048980
- csav3_7g002440
- csav3_7g006730

Amino acid metabolism > amino acid degradation (64):
- csav3_3g009690
- csav3_6g015190
- csav3_6g048520
- csav3_2g007310
- csav3_2g007030
- csav3_4g007370
- csav3_6g006290
- csav3_6g038810
- csav3_6g052870
- csav3_3g043780
- csav3_5g038920
- csav3_6g040230
- csav3_6g041570
- csav3_6g021710
- csav3_3g000880
- csav3_ung094710
- csav3_1g036910
- csav3_3g015950
- csav3_3g023150
- csav3_ung000020
- csav3_7g034360
- csav3_7g007110
- csav3_3g012200
- csav3_ung002020
- csav3_2g019530
- csav3_6g000070
- csav3_7g008530
- csav3_3g014830
- csav3_4g007380
- csav3_3g018980
- csav3_3g040810
- csav3_6g036150
- csav3_4g033420
- csav3_3g010140
- csav3_6g044420
- csav3_4g032320
- csav3_6g040240
- csav3_2g003740
- csav3_6g034530
- csav3_3g025180
- csav3_7g027810
- csav3_6g040210
- csav3_1g037300
- csav3_3g043770
- csav3_6g040200
- csav3_4g005410
- csav3_1g041440
- csav3_3g028450
- csav3_3g025190
- csav3_3g015360
- csav3_1g041530
- csav3_6g044860
- csav3_1g032590
- csav3_1g045310
- csav3_2g019500
- csav3_6g013440
- csav3_4g032640
- csav3_5g001660
- csav3_3g011860
- csav3_5g030450
- csav3_4g008430
- csav3_2g025820
- csav3_7g032920
- csav3_1g007880

Amino acid metabolism > amino acid racemization (5):
- csav3_5g002940
- csav3_7g028220
- csav3_7g028230
- csav3_7g028680
- csav3_7g028670
